Organism: Baekduia soli. Proteins placed by automatic annotation (unreviewed entries).

Member: purine-nucleoside phosphorylase (EC 2.4.2.1). Genes: FSW04_08325 (A0A5B8U3L4)
  a purine 2'-deoxy-D-ribonucleoside + phosphate = a purine nucleobase + 2-deoxy-alpha-D-ribose 1-phosphate [RHEA:36431]

Pathway: purine nucleoside salvage (purine metabolism) in Baekduia soli.
